Organism: Flavobacterium kingsejongi. Proteins placed by automatic annotation (unreviewed entries).

Sub-pathway: L-glutamate from L-proline
Step 2 of 2: L-glutamate gamma-semialdehyde dehydrogenase (EC 1.2.1.88). Genes: FK004_01375 (A0A2S1LJM0)
  L-glutamate 5-semialdehyde + NAD(+) + H2O = L-glutamate + NADH + 2 H(+) [RHEA:30235]

Pathway: L-proline degradation into L-glutamate (amino-acid degradation) in Flavobacterium kingsejongi.
